Organism: Streptomyces corchorusii. Proteins placed by automatic annotation (unreviewed entries).

Other members. Genes: AQJ11_34930 (A0A101PVB3), AQJ11_06665 (A0A101QL47), AQJ11_13450 (A0A124HN15)

Pathway: phytoene biosynthesis (carotenoid biosynthesis) in Streptomyces corchorusii.
